Cysteine and methionine metabolism - Candidatus Hodgkinia cicadicola TETULN
KEGG pathway hct00270
Organism: Candidatus Hodgkinia cicadicola TETULN (Prokaryotes > Bacteria > Alphaproteobacteria > Hodgkinia)
Derived from the reference map by orthology, which does not show that the pathway is active here.
Class: Metabolism > Amino acid metabolism

Cysteine and methionine are sulfur-containing amino acids. Cysteine is synthesized from serine through different pathways in different organism groups. In bacteria and plants, cysteine is converted from serine (via acetylserine) by transfer of hydrogen sulfide. In animals, methionine-derived homocysteine is used as sulfur source and its condensation product with serine (cystathionine) is converted to cysteine. Cysteine is metabolized to pyruvate in multiple routes. Methionine is an essential amino acid, which animals cannot synthesize. In bacteria and plants, methionine is synthesized from aspartate. S-Adenosylmethionine (SAM), synthesized from methionine and ATP, is a methyl group donor in many important transfer reactions including DNA methylation for regulation of gene expression. SAM may also be used to regenerate methionine in the methionine salvage pathway.

## Cysteine biosynthesis, serine => cysteine (module M00021, complete in this genome)
(1) L-Serine <=> O-Acetyl-L-serine. L-Serine + Acetyl-CoA <=> O-Acetyl-L-serine + CoA (R00586, EC 2.3.1.30). Catalysed by serine O-acetyltransferase: cysE (HCTETULN_147).
(2) O-Acetyl-L-serine + Hydrogen sulfide => L-Cysteine. O-Acetyl-L-serine + Hydrogen sulfide <=> L-Cysteine + Acetate (R00897, EC 2.5.1.47). Catalysed by cysteine synthase: cysK (HCTETULN_113).

## Further reactions
* L-Cystathionine => L-Homocysteine. L-Cystathionine + H2O <=> L-Homocysteine + Ammonia + Pyruvate (R01286, EC 4.4.1.13). Catalysed by cysteine-S-conjugate beta-lyase: metC (HCTETULN_145).
* L-Homocysteine => L-Methionine. 5-Methyltetrahydrofolate + L-Homocysteine <=> Tetrahydrofolate + L-Methionine (R00946, EC 2.1.1.13). Catalysed by 5-methyltetrahydrofolate--homocysteine methyltransferase: metH (HCTETULN_167).
* L-Cysteine <=> Pyruvate. L-Cysteine + H2O <=> Hydrogen sulfide + Pyruvate + Ammonia (R00782, EC 4.4.1.13). Catalysed by cysteine-S-conjugate beta-lyase: metC.
* L-Cystine => Thiocysteine. L-Cystine + H2O <=> Pyruvate + Ammonia + Thiocysteine (R02408, EC 4.4.1.13). Catalysed by cysteine-S-conjugate beta-lyase: metC.
* O-Phospho-L-serine => L-Cysteine. O-Phospho-L-serine + Hydrogen sulfide <=> L-Cysteine + Orthophosphate (R07274, EC 2.5.1.47). Catalysed by cysteine synthase: cysK.

## Modules complete in this genome
* Cysteine biosynthesis, serine => cysteine (M00021)
